# Protein biosynthesis > organelle machinery > mitochondrial ribosome > large ribosomal subunit proteome > component mtRPL24

Organism: Tripterygium wilfordii
Source: MapMan bin assignment (PLAZA 5.0)

Genes assigned to this bin (2):
- TWI18G0899
- TWI75G0960

Identifier: 17.7.1.1.23
Parent bin: Protein biosynthesis > organelle machinery > mitochondrial ribosome > large ribosomal subunit proteome
